Glycerophospholipid metabolism - Haloterrigena salifodinae
KEGG pathway hsal00564
Organism: Haloterrigena salifodinae (Prokaryotes > Archaea > Methanobacteriota > Haloterrigena)
Genes are placed on KEGG's reference pathway by orthology. The organism may not use every step.
Class: Metabolism > Lipid metabolism

Phosphatidylcholine (PC) biosynthesis, PE => PC (module M00091, complete in this genome)
Step 1: Phosphatidylethanolamine => Phosphatidyl-N-methylethanolamine. S-Adenosyl-L-methionine + Phosphatidylethanolamine <=> S-Adenosyl-L-homocysteine + Phosphatidyl-N-methylethanolamine (R02056, EC 2.1.1.17). Catalysed by phosphatidylethanolamine/phosphatidyl-N-methylethanolamine N-methyltransferase: JMJ58_01365.
Step 2: Phosphatidyl-N-methylethanolamine => Phosphatidyl-N-dimethylethanolamine. S-Adenosyl-L-methionine + Phosphatidyl-N-methylethanolamine <=> S-Adenosyl-L-homocysteine + Phosphatidyl-N-dimethylethanolamine (R03424, EC 2.1.1.71). Catalysed by phosphatidylethanolamine/phosphatidyl-N-methylethanolamine N-methyltransferase: JMJ58_01365.
Step 3: Phosphatidyl-N-dimethylethanolamine => Phosphatidylcholine. S-Adenosyl-L-methionine + Phosphatidyl-N-dimethylethanolamine <=> S-Adenosyl-L-homocysteine + Phosphatidylcholine (R01320, EC 2.1.1.71). Catalysed by phosphatidylethanolamine/phosphatidyl-N-methylethanolamine N-methyltransferase: JMJ58_01365.

Further reactions
Phosphatidylserine => Phosphatidylethanolamine. Phosphatidylserine <=> Phosphatidylethanolamine + CO2 (R02055, EC 4.1.1.65). Catalysed by phosphatidylserine decarboxylase: JMJ58_21660.
sn-Glycero-3-phosphocholine => sn-Glycerol 3-phosphate + Choline. sn-Glycero-3-phosphocholine + H2O <=> Choline + sn-Glycerol 3-phosphate (R01030, EC 3.1.4.46). Catalysed by glycerophosphoryl diester phosphodiesterase: JMJ58_08850, JMJ58_10870, JMJ58_20745, JMJ58_22015.
Glycerone phosphate => sn-Glycerol 1-phosphate. sn-Glycerol 1-phosphate + NAD+ <=> Glycerone phosphate + NADH + H+ (R05679, EC 1.1.1.261). Catalysed by glycerol-1-phosphate dehydrogenase [NAD(P)+]: JMJ58_12500.
sn-Glycerol 1-phosphate => 3-(O-Geranylgeranyl)-sn-glycerol 1-phosphate. Geranylgeranyl diphosphate + sn-Glycerol 1-phosphate <=> Diphosphate + 3-(O-Geranylgeranyl)-sn-glycerol 1-phosphate (R04158, EC 2.5.1.41). Catalysed by phosphoglycerol geranylgeranyltransferase: JMJ58_02305, JMJ58_15430.
3-(O-Geranylgeranyl)-sn-glycerol 1-phosphate => 2,3-Bis-(O-geranylgeranyl)-sn-glycerol 1-phosphate. Geranylgeranyl diphosphate + 3-(O-Geranylgeranyl)-sn-glycerol 1-phosphate <=> Diphosphate + 2,3-Bis-(O-geranylgeranyl)-sn-glycerol 1-phosphate (R04520, EC 2.5.1.42). Catalysed by geranylgeranylglycerol-phosphate geranylgeranyltransferase: JMJ58_03840.
2,3-Bis-(O-geranylgeranyl)-sn-glycerol 1-phosphate => CDP-2,3-bis-(O-geranylgeranyl)-sn-glycerol. CTP + 2,3-Bis-(O-geranylgeranyl)-sn-glycerol 1-phosphate <=> Diphosphate + CDP-2,3-bis-(O-geranylgeranyl)-sn-glycerol (R08966, EC 2.7.7.67). Catalysed by CDP-2,3-bis-(O-geranylgeranyl)-sn-glycerol synthase: JMJ58_13715.
CDP-2,3-bis-(O-geranylgeranyl)-sn-glycerol => 2,3-Bis-(O-geranylgeranyl)-sn-glycero-1-phospho-L-serine. CDP-2,3-bis-(O-geranylgeranyl)-sn-glycerol + L-Serine <=> CMP + 2,3-Bis-(O-geranylgeranyl)-sn-glycero-1-phospho-L-serine (R10255, EC 2.7.8.38). Catalysed by archaetidylserine synthase: JMJ58_01155.
2,3-Bis-(O-geranylgeranyl)-sn-glycerol 1-phosphate => 2,3-Bis-(O-phytanyl)-sn-glycerol 1-phosphate. 2,3-Bis-(O-phytanyl)-sn-glycerol 1-phosphate + 8 NAD+ <=> 2,3-Bis-(O-geranylgeranyl)-sn-glycerol 1-phosphate + 8 NADH + 8 H+ (R10325, EC 1.3.1.101). Catalysed by digeranylgeranylglycerophospholipid reductase: JMJ58_01855, JMJ58_05545, JMJ58_12995, JMJ58_22355.
2,3-Bis-(O-geranylgeranyl)-sn-glycerol 1-phosphate => 2,3-Bis-(O-phytanyl)-sn-glycerol 1-phosphate. 2,3-Bis-(O-phytanyl)-sn-glycerol 1-phosphate + 8 NADP+ <=> 2,3-Bis-(O-geranylgeranyl)-sn-glycerol 1-phosphate + 8 NADPH + 8 H+ (R10326, EC 1.3.1.101). Catalysed by digeranylgeranylglycerophospholipid reductase: JMJ58_01855, JMJ58_05545, JMJ58_12995, JMJ58_22355.
2,3-Bis-(O-geranylgeranyl)-sn-glycerol 1-phosphate => 2,3-Bis-(O-phytanyl)-sn-glycerol 1-phosphate. 2,3-Bis-(O-phytanyl)-sn-glycerol 1-phosphate + Acceptor <=> 2,3-Bis-(O-geranylgeranyl)-sn-glycerol 1-phosphate + Reduced acceptor (R10331, EC 1.3.7.11). Catalysed by digeranylgeranylglycerophospholipid reductase: JMJ58_01855, JMJ58_05545, JMJ58_12995, JMJ58_22355.
Glycerone phosphate => sn-Glycerol 1-phosphate. sn-Glycerol 1-phosphate + NADP+ <=> Glycerone phosphate + NADPH + H+ (R05680, EC 1.1.1.261). Catalysed by glycerol-1-phosphate dehydrogenase [NAD(P)+]: JMJ58_12500.
sn-Glycerol 3-phosphate <=> Glycerone phosphate. sn-Glycerol 3-phosphate + FAD <=> Glycerone phosphate + FADH2 (R00848, EC 1.1.5.3). Catalysed by glycerol-3-phosphate dehydrogenase: glpA (JMJ58_13620), JMJ58_21525; glycerol-3-phosphate dehydrogenase subunit B: glpB (JMJ58_13625).
sn-Glycero-3-phosphoethanolamine => Ethanolamine + sn-Glycerol 3-phosphate. sn-Glycero-3-phosphoethanolamine + H2O <=> Ethanolamine + sn-Glycerol 3-phosphate (R01470, EC 3.1.4.46). Catalysed by glycerophosphoryl diester phosphodiesterase: JMJ58_08850, JMJ58_10870, JMJ58_20745, JMJ58_22015.

Modules complete in this genome
Phosphatidylcholine (PC) biosynthesis, PE => PC (M00091)
